One subsystem of EMBL GEMs Amycolatopsis jejuensis NRRL B 24427, a genome-scale metabolic model of Amycolatopsis jejuensis NRRL B 24427: 6 reactions and 12 genes.
The model file names no subsystems; reactions are grouped by the subsystem or pathway that their identifiers have in BiGG, VMH, KEGG or MetaCyc, so a group may be only a fragment of its pathway.

1. Lacaldehyde reductase (R-propane-1,2-diol forming), EC 1.1.1.77
   H+ + D-Lactaldehyde + Nicotinamide adenine dinucleotide - reduced <-> (R)-Propane-1,2-diol + Nicotinamide adenine dinucleotide  (cytosol)
   Genes: WP_051792661.1

2. Methylglyoxal synthase, EC 4.2.3.3
   Dihydroxyacetone phosphate -> Methylglyoxal + Phosphate  (cytosol)
   Genes: WP_051790846.1 (can also be spontaneous)

3. Aldose reductase (methylglyoxal), EC 1.1.1.-
   H+ + Methylglyoxal + Nicotinamide adenine dinucleotide phosphate - reduced -> Acetol + Nicotinamide adenine dinucleotide phosphate  (cytosol)
   Genes: WP_033287578.1 or WP_033292942.1 or WP_033294607.1 or WP_033295556.1

4. L-Lactaldehyde:NADP+ 1-oxidoreductase, EC 1.2.1.49
   H+ + Methylglyoxal + Nicotinamide adenine dinucleotide phosphate - reduced -> L-Lactaldehyde + Nicotinamide adenine dinucleotide phosphate  (cytosol)
   Genes: WP_033296320.1

5. Lactoylglutathione lyase, EC 4.4.1.5
   Reduced glutathione + Methylglyoxal -> (R)-S-Lactoylglutathione  (cytosol)
   Genes: WP_033291804.1 or WP_033294429.1 or WP_051791742.1

6. Hydroxyacylglutathione hydrolase, EC 3.1.2.6
   H2O + (R)-S-Lactoylglutathione -> Reduced glutathione + H+ + D-Lactate  (cytosol)
   Genes: WP_033287832.1 or WP_033293768.1

Genes: WP_033287578.1, WP_033292942.1, WP_033294607.1, WP_033295556.1, WP_033287832.1, WP_033293768.1, WP_033296320.1, WP_051792661.1, WP_033291804.1, WP_033294429.1, WP_051791742.1, WP_051790846.1

Subsystem: Methylglyoxal Metabolism